Novobiocin biosynthesis - Parabacteroides johnsonii
KEGG pathway pjo00401
Organism: Parabacteroides johnsonii (Prokaryotes > Bacteria > Bacteroidota > Parabacteroides)
Projected from a reference pathway through KEGG orthologs, so not all of it need apply to this organism.
Class: Metabolism > Biosynthesis of other secondary metabolites

## Reactions
- L-Tyrosine <=> 3-(4-Hydroxyphenyl)pyruvate. L-Tyrosine + 2-Oxoglutarate <=> 3-(4-Hydroxyphenyl)pyruvate + L-Glutamate (R00734, EC 2.6.1.1, 2.6.1.9). Catalysed by aspartate aminotransferase: LK449_11750, LK449_18865; histidinol-phosphate aminotransferase: hisC (LK449_07340).
